AMP biosynthesis via de novo pathway in Brachybacterium phenoliresistens

Class: Purine metabolism. Proteins placed by automatic annotation (unreviewed entries).

Sub-pathway: AMP from IMP
Step 1 of 2: adenylosuccinate synthase (EC 6.3.4.4). Genes: purA (BF93_13915, Z9JVW4)
  IMP + L-aspartate + GTP = N(6)-(1,2-dicarboxyethyl)-AMP + GDP + phosphate + 2 H(+) [RHEA:15753]
